DUMP biosynthesis in Streptomyces alboniger

Class: Pyrimidine metabolism. Proteins placed by automatic annotation (unreviewed entries).

Sub-pathway: dUMP from dCTP
Step 1 of 1: dCTP deaminase (dUMP-forming) (EC 3.5.4.30). Genes: dcd (CP975_18430, A0A5J6HLI0)
  dCTP + 2 H2O = dUMP + NH4(+) + diphosphate [RHEA:19205]

Sub-pathway: dUMP from dCTP (dUTP route)
Step 2 of 2: dUTP diphosphatase (EC 3.6.1.23). Genes: dut (CP975_27055, A0A5J6HK71)
  dUTP + H2O = dUMP + diphosphate + H(+) [RHEA:10248]
